Pathway: Cell cycle - Caulobacter - Brucella abortus 2308
KEGG pathway bmf04112
Organism: Brucella abortus 2308 (Prokaryotes > Bacteria > Alphaproteobacteria > Brucella)
The steps and any description are KEGG's general ones. This genome's genes are matched to them by orthology.
Class: Cellular Processes > Cell growth and death

[Interactions and regulation (reference wiring, genes placed by orthology)]
* BAB1_0883 [aspartyl protease family protein] activates BAB2_0413 [podJ].
* BAB2_0413 [podJ] binds BAB1_0640 [pleC].
* BAB1_0640 [pleC] activates BAB2_0630 [pleD] by phosphorylation.
* BAB1_0640 [pleC] inhibits divK by dephosphorylation.
* BAB1_0640 [pleC] binds BAB1_0601 [divJ].
* BAB1_0601 [divJ] activates divK and BAB2_0630 [pleD] by phosphorylation.
* BAB1_0001 [dnaA] induces expression of BAB1_0329 [gcrA], BAB2_0413 [podJ] and BAB1_0475 [dnaB].
* BAB1_0329 [gcrA] induces expression of ctrA, BAB2_0413 [podJ] and BAB1_0640 [pleC].
* BAB1_0329 [gcrA] represses expression of BAB1_0475 [dnaB].
* ctrA induces expression of divK, BAB1_1446 [ftsQ], ftsZ, ftsA, ftsW, murG, babI, BAB2_0630 [pleD] and BAB1_1717 [rcdA].
* ctrA represses expression of BAB2_0413 [podJ].
* BAB1_1613 [chpT] activates ctrA by phosphorylation.
* BAB1_1613 [chpT] inhibits BAB2_0042 [cpdR] by phosphorylation.
* BAB1_1130 [lon] inhibits babI.
* The complex of clpP + BAB1_1131 [clpX] inhibits ctrA.
* The complex of clpP + BAB1_1131 [clpX] inhibits BAB2_0042 [cpdR].

[Genes]
* BAB1_1130: Disease resistance protein:Chaperonin clpA/B:ATP/GTP-binding site motif A (P-loop):Peptidase family S16:ATP-dependent proteas... [K01338; EC 3.4.21.53]
* clpP (BAB1_1132): Clp protease [K01358; EC 3.4.21.92]
* BAB1_0001: ATP/GTP-binding site motif A (P-loop):Bacterial chromosomal replication initiator protein, DnaA:AAA ATPase:Neutral zinc metal... [K02313]
* BAB1_0475: ATP/GTP-binding site motif A (P-loop):AAA ATPase:Site-specific recombinase:DnaB helicase:DnaB-like helicase, N-terminal:DnaB-... [K02314; EC 5.6.2.3]
* BAB2_0630: GGDEF:Response regulator receiver [K02488; EC 2.7.7.65]
* murG (BAB1_1450): Glycosyl transferase, family 28:N-acetylglucosaminyltransferase, MurG:Glycosyltransferase 28, C-terminal [K02563; EC 2.4.1.227]
* ftsZ (BAB1_1444): Cell division protein FtsZ:Tubulin family:Proline-rich region:Tubulin/FtsZ protein [K03531]
* BAB1_1131: CbxX/CfqX superfamily:ATP/GTP-binding site motif A (P-loop):Bacterial chromosomal replication initiator protein, DnaA:AAA ATP... [K03544]
* ftsW (BAB1_1451): Cell cycle protein:Phosphopantetheine attachment site [K03588; EC 2.4.99.28]
* BAB1_1446: Actin-binding, actinin-type:Cell division protein FtsQ [K03589]
* ftsA (BAB1_1445): Heat shock protein Hsp70:Cell division protein FtsA [K03590]
* BAB1_0883: aspartyl protease family protein [K06985]
* BAB1_0640: PAS domain:PAC motif:ATP-binding region, ATPase-like:Histidine kinase A, N-terminal:Bacterial sensor protein, C-terminal:Hist... [K07716; EC 2.7.13.3]
* BAB1_0601: ATP-binding region, ATPase-like:Histidine kinase A, N-terminal:Bacterial sensor protein, C-terminal:Histidine kinase [K11357; EC 2.7.13.3]
* divK (BAB2_0628): Response regulator receiver [K11443]
* BAB1_1178: Mammalian sterol-regulatory element binding protein (SREBP) site 2 protease:PDZ/DHR/GLGF domain:Zinc metalloprotease (putativ... [K11749; EC 3.4.24.-]
* babI (BAB1_0516): SAM (and some other nucleotide) binding motif:Site-specific DNA-methyltransferase (cytosine-N4-specific):N-6 Adenine-specific... [K13581; EC 2.1.1.72]
* BAB2_0413: localization factor PodJL [K13582]
* BAB1_0329: GcrA cell cycle regulator [K13583]
* ctrA (BAB1_1614): Response regulator receiver:Transcriptional regulatory protein, C terminal [K13584]
* BAB1_1613: conserved hypothetical protein [K13588]
* BAB2_0042: Response regulator receiver [K13589]
* BAB1_1717: regulator of CtrA degradation [K13592]
